Valine, leucine and isoleucine degradation - Pseudalgibacter alginicilyticus
KEGG pathway ahz00280
Organism: Pseudalgibacter alginicilyticus (Prokaryotes > Bacteria > Bacteroidota > Pseudalgibacter)
Projected from a reference pathway through KEGG orthologs, so not all of it need apply to this organism.
Class: Metabolism > Amino acid metabolism

## Propanoyl-CoA metabolism, propanoyl-CoA => succinyl-CoA (module M00741, partly present)
1) Propanoyl-CoA => (S)-Methylmalonyl-CoA. Reaction R01859. No gene is listed for this step.
2) (S)-Methylmalonyl-CoA <=> (R)-Methylmalonyl-CoA. (R)-Methylmalonyl-CoA <=> (S)-Methylmalonyl-CoA (R02765, EC 5.1.99.1). Catalysed by methylmalonyl-CoA/ethylmalonyl-CoA epimerase: APS56_08065.
3) (R)-Methylmalonyl-CoA <=> Succinyl-CoA (R00833, EC 5.4.99.2). Catalysed by methylmalonyl-CoA mutase: APS56_08030, APS56_08035, APS56_14530.

## Further reactions
  L-Leucine <=> 4-Methyl-2-oxopentanoate. L-Leucine + 2-Oxoglutarate <=> 4-Methyl-2-oxopentanoate + L-Glutamate (R01090, EC 2.6.1.42). Catalysed by branched-chain amino acid aminotransferase: APS56_04455, APS56_15815.
  Enzyme N6-(dihydrolipoyl)lysine => Enzyme N6-(lipoyl)lysine. Enzyme N6-(dihydrolipoyl)lysine + NAD+ <=> Enzyme N6-(lipoyl)lysine + NADH + H+ (R07618, EC 1.8.1.4). Catalysed by dihydrolipoyl dehydrogenase: APS56_00815, APS56_03295.
  3-Methylcrotonyl-CoA => 3-Methylglutaconyl-CoA. ATP + 3-Methylcrotonyl-CoA + HCO3- <=> ADP + Orthophosphate + 3-Methylglutaconyl-CoA (R04138, EC 6.4.1.4). Catalysed by 3-methylcrotonyl-CoA carboxylase beta subunit: APS56_03185.
  (S)-3-Hydroxy-3-methylglutaryl-CoA => Acetoacetate. (S)-3-Hydroxy-3-methylglutaryl-CoA <=> Acetyl-CoA + Acetoacetate (R01360, EC 4.1.3.4). Catalysed by hydroxymethylglutaryl-CoA lyase: APS56_04530.
  2-Methylacetoacetyl-CoA => Propanoyl-CoA + Acetyl-CoA. Propanoyl-CoA + Acetyl-CoA <=> CoA + 2-Methylacetoacetyl-CoA (R00927, EC 2.3.1.16). Catalysed by acetyl-CoA acyltransferase: APS56_07800.
  Acetyl-CoA <=> Acetoacetyl-CoA. 2 Acetyl-CoA <=> CoA + Acetoacetyl-CoA (R00238, EC 2.3.1.16, 2.3.1.9). Catalysed by acetyl-CoA C-acetyltransferase: APS56_03250; acetyl-CoA acyltransferase: APS56_07800.
  (S)-Methylmalonate semialdehyde => Methylmalonate. (S)-Methylmalonate semialdehyde + NAD+ + H2O <=> Methylmalonate + NADH + H+ (R03869, EC 1.2.1.3). Catalysed by aldehyde dehydrogenase (NAD+): APS56_15400.
  Acetoacetate <=> Acetoacetyl-CoA. Succinyl-CoA + Acetoacetate <=> Succinate + Acetoacetyl-CoA (R00410, EC 2.8.3.5). Catalysed by 3-oxoacid CoA-transferase subunit A: APS56_10535; 3-oxoacid CoA-transferase subunit B: APS56_10530.
  L-Valine <=> 3-Methyl-2-oxobutanoic acid. L-Valine + 2-Oxoglutarate <=> 3-Methyl-2-oxobutanoic acid + L-Glutamate (R01214, EC 2.6.1.42). Catalysed by branched-chain amino acid aminotransferase: APS56_04455, APS56_15815.
  L-Isoleucine <=> (S)-3-Methyl-2-oxopentanoic acid. L-Isoleucine + 2-Oxoglutarate <=> (S)-3-Methyl-2-oxopentanoic acid + L-Glutamate (R02199, EC 2.6.1.42). Catalysed by branched-chain amino acid aminotransferase: APS56_04455, APS56_15815.
